Organism: Lutibaculum baratangense AMV1. Proteins placed by automatic annotation (unreviewed entries).

Sub-pathway: FMN from riboflavin (ATP route)
Step 1 of 1: riboflavin kinase (EC 2.7.1.26); FAD synthase (EC 2.7.7.2). Genes: N177_0016 (V4TP83)
  riboflavin + ATP = FMN + ADP + H(+) [RHEA:14357]
  FMN + ATP + H(+) = FAD + diphosphate [RHEA:17237]

Pathway: FMN biosynthesis (cofactor biosynthesis) in Lutibaculum baratangense AMV1.
